Pathway: Lipoic acid metabolism - Bartonella alsatica
KEGG pathway bals00785
Organism: Bartonella alsatica (Prokaryotes > Bacteria > Alphaproteobacteria > Bartonella)
Genes are placed on KEGG's reference pathway by orthology. The organism may not use every step.
Class: Metabolism > Metabolism of cofactors and vitamins

Pyruvate oxidation, pyruvate => acetyl-CoA (module M00307, complete in this genome)
Step 1: Pyruvate + Thiamin diphosphate => 2-(alpha-Hydroxyethyl)thiamine diphosphate. Pyruvate + Thiamin diphosphate <=> 2-(alpha-Hydroxyethyl)thiamine diphosphate + CO2 (R00014, EC 1.2.4.1). Catalysed by pyruvate dehydrogenase E1 component subunit alpha: pdhA (HWV54_06315); pyruvate dehydrogenase E1 component subunit beta: HWV54_06320.
Step 2: 2-(alpha-Hydroxyethyl)thiamine diphosphate + Enzyme N6-(lipoyl)lysine <=> [Dihydrolipoyllysine-residue acetyltransferase] S-acetyldihydrolipoyllysine + Thiamin diphosphate (R03270, EC 1.2.4.1). Catalysed by pyruvate dehydrogenase E1 component subunit alpha: pdhA; pyruvate dehydrogenase E1 component subunit beta: HWV54_06320.
Step 3: [Dihydrolipoyllysine-residue acetyltransferase] S-acetyldihydrolipoyllysine => Acetyl-CoA + Enzyme N6-(dihydrolipoyl)lysine. Acetyl-CoA + Enzyme N6-(dihydrolipoyl)lysine <=> CoA + [Dihydrolipoyllysine-residue acetyltransferase] S-acetyldihydrolipoyllysine (R02569, EC 2.3.1.12). Catalysed by pyruvate dehydrogenase E2 component (dihydrolipoyllysine-residue acetyltransferase): HWV54_06325.
- Alternative to steps 1-3: Pyruvate => Acetyl-CoA. Pyruvate + CoA + NAD+ <=> Acetyl-CoA + CO2 + NADH + H+ (R00209, EC 1.2.1.104). Catalysed by pyruvate dehydrogenase E1 component subunit alpha: pdhA; pyruvate dehydrogenase E1 component subunit beta: HWV54_06320; dihydrolipoyl dehydrogenase: HWV54_03865, lpdA (HWV54_06330); pyruvate dehydrogenase E2 component (dihydrolipoyllysine-residue acetyltransferase): HWV54_06325.
Step 4: Enzyme N6-(dihydrolipoyl)lysine <=> Enzyme N6-(lipoyl)lysine. Enzyme N6-(dihydrolipoyl)lysine + NAD+ <=> Enzyme N6-(lipoyl)lysine + NADH + H+ (R07618, EC 1.8.1.4). Catalysed by dihydrolipoyl dehydrogenase: HWV54_03865, lpdA.

Lipoic acid biosynthesis, plants and bacteria, octanoyl-ACP => dihydrolipoyl-E2/H (module M00881, complete in this genome)
Step 1: Octanoyl-[acp] => [Lipoyl-carrier protein E2]-N6-octanoyl-L-lysine. Octanoyl-[acp] + Lipoyl-carrier protein E2 <=> [Lipoyl-carrier protein E2]-N6-octanoyl-L-lysine + Acyl-carrier protein (R12427, EC 2.3.1.181). Catalysed by lipoyl(octanoyl) transferase: lipB (HWV54_01220).
Step 2: [Lipoyl-carrier protein E2]-N6-octanoyl-L-lysine => Enzyme N6-(dihydrolipoyl)lysine. [Lipoyl-carrier protein E2]-N6-octanoyl-L-lysine + [Fe-S] cluster scaffold protein carrying a [4Fe-4S]2+ cluster + 2 S-Adenosyl-L-methionine + 2 Reduced [2Fe-2S] ferredoxin + 8 H+ <=> Enzyme N6-(dihydrolipoyl)lysine + [Fe-S] cluster scaffold protein + 2 Hydrogen sulfide + 4 Fe2+ + 2 L-Methionine + 2 5'-Deoxyadenosine + 2 Oxidized [2Fe-2S] ferredoxin (R12423, EC 2.8.1.8). Catalysed by lipoyl synthase: lipA (HWV54_06335).
Step 3: From the substrate of step 1: Octanoyl-[acp] => [Glycine cleavage system H]-N6-octanoyl-L-lysine. Octanoyl-[acp] + Glycine cleavage system H <=> [Glycine cleavage system H]-N6-octanoyl-L-lysine + Acyl-carrier protein (R12428, EC 2.3.1.181). Catalysed by lipoyl(octanoyl) transferase: lipB.
Step 4: [Glycine cleavage system H]-N6-octanoyl-L-lysine => Dihydrolipoylprotein. [Glycine cleavage system H]-N6-octanoyl-L-lysine + [Fe-S] cluster scaffold protein carrying a [4Fe-4S]2+ cluster + 2 S-Adenosyl-L-methionine + 2 Reduced [2Fe-2S] ferredoxin + 8 H+ <=> Dihydrolipoylprotein + [Fe-S] cluster scaffold protein + 2 Hydrogen sulfide + 4 Fe2+ + 2 L-Methionine + 2 5'-Deoxyadenosine + 2 Oxidized [2Fe-2S] ferredoxin (R12424, EC 2.8.1.8). Catalysed by lipoyl synthase: lipA.

Glycine cleavage system (module M00621, complete in this genome)
Step 1: Glycine + Lipoylprotein <=> [Protein]-S8-aminomethyldihydrolipoyllysine + CO2 (R03425, EC 1.4.4.2). Catalysed by glycine cleavage system P protein (glycine dehydrogenase): gcvP (HWV54_02090).
Step 2: [Protein]-S8-aminomethyldihydrolipoyllysine + Tetrahydrofolate <=> Dihydrolipoylprotein + 5,10-Methylenetetrahydrofolate + Ammonia (R04125, EC 2.1.2.10). Catalysed by glycine cleavage system T protein (aminomethyltransferase): gcvT (HWV54_02100).
Step 3: Dihydrolipoylprotein <=> Lipoylprotein. Dihydrolipoylprotein + NAD+ <=> Lipoylprotein + NADH + H+ (R03815, EC 1.8.1.4). Catalysed by dihydrolipoyl dehydrogenase: HWV54_03865, lpdA.
Step 4: From the substrate of step 2: Glycine + Tetrahydrofolate => Ammonia + 5,10-Methylenetetrahydrofolate. Glycine + Tetrahydrofolate + NAD+ <=> 5,10-Methylenetetrahydrofolate + Ammonia + CO2 + NADH + H+ (R01221, EC 1.4.1.27). Catalysed by glycine cleavage system P protein (glycine dehydrogenase): gcvP; dihydrolipoyl dehydrogenase: HWV54_03865, lpdA; glycine cleavage system T protein (aminomethyltransferase): gcvT; glycine cleavage system H protein: gcvH (HWV54_02095).

Further reactions
- 2-Oxoglutarate + Thiamin diphosphate => 3-Carboxy-1-hydroxypropyl-ThPP. 2-Oxoglutarate + Thiamin diphosphate <=> 3-Carboxy-1-hydroxypropyl-ThPP + CO2 (R00621, EC 1.2.4.2). Catalysed by 2-oxoglutarate dehydrogenase E1 component: HWV54_03875.
- 3-Carboxy-1-hydroxypropyl-ThPP + Enzyme N6-(lipoyl)lysine <=> [Dihydrolipoyllysine-residue succinyltransferase] S-succinyldihydrolipoyllysine + Thiamin diphosphate (R03316, EC 1.2.4.2). Catalysed by 2-oxoglutarate dehydrogenase E1 component: HWV54_03875.
- [Dihydrolipoyllysine-residue succinyltransferase] S-glutaryldihydrolipoyllysine => Enzyme N6-(dihydrolipoyl)lysine + Glutaryl-CoA. Glutaryl-CoA + Enzyme N6-(dihydrolipoyl)lysine <=> CoA + [Dihydrolipoyllysine-residue succinyltransferase] S-glutaryldihydrolipoyllysine (R02571, EC 2.3.1.61). Catalysed by 2-oxoglutarate dehydrogenase E2 component (dihydrolipoamide succinyltransferase): odhB (HWV54_03870).
- [Dihydrolipoyllysine-residue succinyltransferase] S-succinyldihydrolipoyllysine => Succinyl-CoA + Enzyme N6-(dihydrolipoyl)lysine. Succinyl-CoA + Enzyme N6-(dihydrolipoyl)lysine <=> CoA + [Dihydrolipoyllysine-residue succinyltransferase] S-succinyldihydrolipoyllysine (R02570, EC 2.3.1.61). Catalysed by 2-oxoglutarate dehydrogenase E2 component (dihydrolipoamide succinyltransferase): odhB.

Modules complete in this genome
- Glycine cleavage system (M00621)
- Pyruvate oxidation, pyruvate => acetyl-CoA (M00307)
- Lipoic acid biosynthesis, plants and bacteria, octanoyl-ACP => dihydrolipoyl-E2/H (M00881)
